MapMan bin: Redox homeostasis > glutathione-based redox regulation > glutathione S-transferase activities > class theta glutathione S-transferase
Species: Setaria italica
Database: MapMan bin assignment (PLAZA 5.0)
Identifier: 10.3.3.2
Parent bin: Redox homeostasis > glutathione-based redox regulation > glutathione S-transferase activities

Genes assigned to this bin (1):
- Seita.9G001200
